Organism: Zostera marina
Source: MapMan bin assignment (PLAZA 5.0)

Genes assigned to this bin (2):
- Zosma03g06560
- Zosma03g19310

MapMan bin: Cell wall organisation > lignin > monolignol biosynthesis > hydroxycinnamoyl-CoA:quinate/shikimate O-hydroxycinnamoyltransferase (HCT)
Identifier: 21.6.1.1
Parent bin: Cell wall organisation > lignin > monolignol biosynthesis
